Organism: Triticum aestivum
Source: PlantRegMap (part 3 of 3)

Genes with the motif in their promoter, continued:
Traes_2BS_04089466E, Traes_1BS_A6A616FA0, Traes_5BS_FFE1F695E, Traes_5AL_BADD52A9A, Traes_2DS_CED14CAA6, Traes_4BL_6199EF553, Traes_7BS_EE68F3D68, Traes_2DS_F7D244C5A, Traes_6AL_78D66D6C7, Traes_2AS_BB6B8AC48, Traes_5BL_B39EC36F0, Traes_7AL_554BB7138, Traes_5BL_D8B1C67B3, Traes_5BL_161627D3D, EPlTAEG00000005789, Traes_4DL_221A84E84, Traes_2AL_C3E7F1648, Traes_1AL_DB98BC65E, Traes_2DS_796480AB4, Traes_6DL_5D66909A0, Traes_1BL_A33363CE9, Traes_4AS_E0CF070BC, Traes_2AS_3C7DA2586, Traes_5BL_F2A8D87C5, Traes_6BS_19599FD83,
Traes_6BS_16D4B4B69, EPlTAEG00000008704, Traes_5BL_6AE018DAB, Traes_4DS_486CF7DF0, Traes_4BL_6CD571A59, Traes_4DL_61FDD4D19, EPlTAEG00000008533, Traes_3AL_9EFDF544B, Traes_2BL_E062290D0, EPlTAEG00000008127, Traes_7DS_A558EA678, Traes_2BS_938EEC14D, Traes_7AL_16DE994DE, Traes_2AL_5BFA48C2B, Traes_1BS_60577DBAE, Traes_3AL_C53F22896, Traes_2BL_6C7187FFD, Traes_4AS_34DFBA49B, Traes_6BL_BF368C772, Traes_1DS_47E2D90AC1, EPlTAEG00000003020, Traes_5BS_4B9554248, Traes_1DL_078E79078, Traes_7AL_CF6ADCC75, Traes_6AS_D68761CF8,
Traes_2AS_1C2174244, TRAES3BF090100030CFD_NCG, Traes_2AS_A18720AEB, Traes_7BS_C646121F1, Traes_5BL_ACB987E23, Traes_5BL_1EA9B7C69, Traes_7BL_7DDF80D01, EPlTAEG00000004806, Traes_1DL_3619D1875, Traes_7DL_5D0DB792E, Traes_2DS_E10233A82, Traes_1DS_D38529766, EPlTAEG00000005302, Traes_4AS_6262F990C, TRAES3BF116200380CFD_g, Traes_7AS_8DB7678BC, TRAES3BF007300260CFD_g, Traes_2DL_6BC04DC9C1, Traes_1DL_32721686A, Traes_5DL_E34967923, Traes_3B_4F11E8997, Traes_1BL_6F280C355, Traes_6BL_A9543F239, Traes_2BL_8841970C1, Traes_2BL_18C1933AF,
Traes_2BS_360437C18, Traes_3AS_F2A8D87C5, Traes_2BS_E7B6E117A, Traes_5DL_4B07965B3, Traes_4AL_B9AC4BB961, Traes_4AL_92BADF254, Traes_5AL_B29B81FCF, Traes_4BL_EDE7EA89C, Traes_2DS_4CD4C5AAD, Traes_1AS_60577DBAE, TRAES3BF042200020CFD_g, TRAES3BF104700010CFD_g, Traes_2DL_ECA9B55F5, Traes_7AL_20FA90AE5, Traes_5DL_6203CA040, Traes_2DS_832C9A739, Traes_2BL_F7A3C3775, Traes_3AL_3C948261B, Traes_4BL_B46218E21, Traes_6AS_D55417B34, Traes_5DL_986D8F6D4, Traes_2BS_4335A70C9, Traes_4DS_F0C4FFBA9, Traes_4AL_4CF2CD256, Traes_4BL_2E125A702,
Traes_7AL_E71F7A1FC, TRAES3BF115600280CFD_g, Traes_1DL_01FB2DF22, Traes_2AL_A4DD61C33, Traes_2DL_2CD927FDA, Traes_2BL_ED5201CCA, Traes_6DL_65C77E3BA, Traes_5DL_8EB78B599, Traes_4AL_9D79BE8FB, Traes_7DL_3CA55A18E, Traes_4AL_FAF3AA0F9, TRAES3BF050800100CFD_g, Traes_6BS_780B196CE, Traes_2DL_D8AD25F43, Traes_5DS_F4C284210, EPlTAEG00000006616, Traes_6AS_BE4F761EB1, EPlTAEG00000008243, TRAES3BF016500010CFD_g, Traes_7DL_3EEE3944F, Traes_3AL_0CFD043FB, Traes_4DL_3A70ABE92, Traes_4AL_FB991D217, TRAES3BF007300400CFD_g, Traes_4AL_27C235951,
Traes_4DS_60577DBAE, TRAES3BF072600080CFD_g, Traes_2BL_EB3642842, Traes_4BL_45EA5BAB3, Traes_2BL_B0DA0AF08, Traes_6BL_BA8469A15, Traes_4BS_52E8A2788, TRAES3BF036000030CFD_g, Traes_2AL_6FC0F441E, Traes_3AS_48A21EBCE, Traes_1DS_2E66D8723, Traes_6DS_26F885FEC, TRAES3BF087200010CFD_g, EPlTAEG00000008118, EPlTAEG00000007808, TRAES3BF035000160CFD_g, Traes_6AL_28B83AFBB, Traes_3AL_9D6C25FCD, Traes_2BS_9438EEBFC, Traes_5BL_3503725F1, EPlTAEG00000009105, Traes_7DL_C6E39F5ED, Traes_1BS_A946C6630, Traes_5DL_2D48BD7B0, EPlTAEG00000006656,
Traes_4AS_56D70CD23, Traes_6DS_B792C9D1E, Traes_4BL_3BA689C8C, Traes_2DL_3EB1686BA1, Traes_6DL_64573D0A6, Traes_1AL_B2B72D235, Traes_2BL_5D16D7435, Traes_2BL_6CB02E766, Traes_7DL_A1EFFD36B, Traes_6AL_8880879A2, Traes_5BL_7CCF44DFE, Traes_2AL_41E5C6AC9, Traes_6AL_27E51A742, Traes_6DL_B765A2DEC, Traes_7BL_2E50905CB, Traes_2AS_174193654, Traes_1AL_5F778FAAB, Traes_3DL_73ACAB95C, Traes_6DS_8436285E5, EPlTAEG00000001946, Traes_2BL_1954BD97A, EPlTAEG00000003396, Traes_5BL_A9D23D183, Traes_3AS_3E212F2BA, Traes_4BL_8DB7678BC,
Traes_7AL_3C64D2D5B, Traes_2BL_595AE83E0, Traes_6BS_6098E9514, Traes_2DS_5A74709C7, Traes_2AL_AB7879087, Traes_4BS_8AB6A37D0, Traes_6DL_436C56DBB, Traes_5DL_3A1F6A0F1, Traes_1DS_C956298DF1, Traes_5DL_A2F035707, Traes_2DL_776B9B786, Traes_5BL_3D3FA43A7, Traes_6BL_8E27002C6, Traes_2BL_8DB7678BC, TRAES3BF105300100CFD_g, EPlTAEG00000005893, Traes_5DL_3560C7B3C, Traes_4BL_A7009E4F5, Traes_6AS_CEA02191C, Traes_2DS_E3708E8B6, Traes_3AL_520702625, Traes_1AS_EDD9E4A96, Traes_1AL_B3C4E79BC, Traes_4BL_D5099E761, Traes_2DL_59719A939,
EPlTAEG00000000478, Traes_5BL_AA5D6018A, Traes_4AS_6CE64CB5B, Traes_7AL_C5F8733D0, Traes_7AL_E3F67A0861, Traes_5BS_45E19A65C, Traes_5BS_CF5D8B583, Traes_4AL_445A910EB, Traes_2AS_95B272DDE, EPlTAEG00000001338, Traes_5AL_33E5EE51F, Traes_2DS_B443712BC, Traes_1DS_1BB79B0F5, Traes_5BL_2F8F8CD07, Traes_7DS_AB84188F5, Traes_4BL_7C8EE9E52, EPlTAEG00000006757, TRAES3BF183000040CFD_g, Traes_1DL_E95F85C8D, TRAES3BF177200040CFD_g, Traes_6AL_487ACBF08, Traes_3DS_0085D9977, TRAES3BF047500030CFD_g, Traes_1DS_309F807A1, Traes_3DL_421F6D2AB,
Traes_1DL_391AD5E34, Traes_2DL_0A586B8EB, Traes_1DL_994340412, EPlTAEG00000004470, Traes_4BS_4682CEE15, EPlTAEG00000007390, Traes_5BL_3ACB1AF68, Traes_4DS_A0B032FFF, EPlTAEG00000003802, Traes_4BS_9D72D851C, Traes_1BL_03512FE8C, Traes_4AL_46280BD97, Traes_5DL_D8B9CEDE8, Traes_4BS_526B62D26, Traes_2AL_C18091385, Traes_4BS_26CF16F391, Traes_6AL_D689C01A3, Traes_2BL_60577DBAE, Traes_7DL_2DE9D2B041, Traes_4BS_C8E3B2EFA, Traes_1DS_47E2D90AC, TRAES3BF010700020CFD_g, Traes_6AS_8FAD665D1, Traes_5BS_9E8C8FAB0, Traes_1DL_EF21F36CC,
TRAES3BF044000070CFD_TG, Traes_7AS_DA6D00CF6, Traes_1AS_44E58745C, Traes_7BS_462DD3C32, Traes_7AL_46EA905C1, Traes_5AL_236DA3851, Traes_2BL_3CC5F7EA6, Traes_4BL_CAE2B9155, EPlTAEG00000003189, Traes_6DS_D1221DAEC, Traes_4BL_6260FBCD6, Traes_1BL_303799C7E, Traes_3DL_53DC1B688, Traes_1BL_EC125997C, EPlTAEG00000008369, Traes_7AL_C8B8676F6, Traes_2BS_369A510AB, Traes_6AL_3C54FC349, Traes_2BL_CB21EA66C, TRAES3BF091100030CFD_g, Traes_5BL_3212A5875, TRAES3BF027700120CFD_g, Traes_1AL_A7173BBAE, Traes_3AL_2D3431D30, Traes_2BS_1ABE92B8A,
Traes_2DL_B9574CFF6, EPlTAEG00000001031, Traes_4BL_E7CB51DF3, Traes_4DL_0C836BFC9, EPlTAEG00000003235, Traes_6DL_72A70B0D8, Traes_3DS_5F195E7FC, EPlTAEG00000000481, Traes_5BL_C2D7E637F, TRAES3BF050600030CFD_g, Traes_3AL_52942689B, Traes_6BL_96A175FAF, Traes_5AS_D71CD62EA, EPlTAEG00000008605, Traes_4AL_9E46FEF07, EPlTAEG00000006809, Traes_7BL_A49105E19, Traes_2DS_EB3078B51, Traes_5DL_CA0A351D3, Traes_3DL_687C74C0F, Traes_4BL_99D352D60, TRAES3BF117800050CFD_g, Traes_3AS_02FBA2155, Traes_5AL_F7469E024, Traes_1DL_6FDD25382,
Traes_4BL_BEF6AF501, Traes_5BL_3A2322B2E, Traes_5AL_B50F68455, Traes_4BS_D6B31E676, TRAES3BF084700050CFD_g, Traes_5AS_F40C4B34C, Traes_2BL_187B00903, EPlTAEG00000000044, Traes_6AL_E64FFA13E, EPlTAEG00000004588, Traes_5BS_A8B36F5E6, Traes_7BS_E337E82FB, Traes_7BS_5184174A9, TRAES3BF024700120CFD_g, Traes_2AL_E25E6DC7F1, TRAES3BF274200040CFD_g, TRAES3BF057800060CFD_g, TRAES3BF035700070CFD_g, Traes_1DL_83E665871, Traes_5DL_2DA7710CE, Traes_6DL_20F7FE90D, Traes_5DL_6E2DD80321, Traes_6AS_F18C49565, EPlTAEG00000000665, EPlTAEG00000002680,
Traes_4DS_5FF031B15, Traes_2AL_E2999071F, Traes_2AL_EE1350B36, Traes_4AL_F8D5B26A9, Traes_2AS_E3356AB19, Traes_4AL_C2A08A56A, Traes_2AS_6970DA371, Traes_6BL_C762FF054, Traes_1AL_F3CFD43EB, Traes_4DL_D2CEBCC7C1, Traes_2BL_64BD73A7C, Traes_1AL_469DD3811, EPlTAEG00000002847, Traes_3DS_F507396D3, Traes_3DS_60640BCEE, Traes_6DL_788E0C8CE, Traes_7DS_21FC82A6A, Traes_4BL_FE8B8ABC4, TRAES3BF010800070CFD_g, Traes_2DL_3194C3E3B, Traes_4AS_313DEE428, Traes_2AL_ACF595DCE, Traes_3AL_3CA8601C3, Traes_2BS_11EB60656, Traes_2DS_79DDA51231,
EPlTAEG00000003375, Traes_1BL_59629F72F, Traes_5BL_AD0B83DAC, Traes_6BL_3DA377D07, Traes_7AL_5C96AEC7F, Traes_5BL_A64EEA2EE, Traes_4AL_C1663E48F, TRAES3BF153400020CFD_TG, Traes_5BL_D45BBFEBC, Traes_5BL_F07E57AB9, Traes_5AL_FAF49FE8C, Traes_5BL_F0FC14B2A, EPlTAEG00000005446, Traes_1BL_AEE71A89C, Traes_2DS_A5C644B71, Traes_6BS_CA8A95031, Traes_6DL_519260702, EPlTAEG00000008288, Traes_7AS_860ACFB35, Traes_5AL_BF8D0B7C0, Traes_5AL_D0B62864F, Traes_7DS_6CFE71151, Traes_4DL_B3235B875, Traes_5BL_D656F236F, Traes_1BL_B5933C412,
Traes_1BL_50723B2C8, Traes_5BL_46DAD7F2E, EPlTAEG00000006712, TRAES3BF010200100CFD_g, Traes_1BS_37301509F, Traes_7AL_3AE7B9753, Traes_6BL_5ED9D6DEF, Traes_4AS_6B13DB8D8, Traes_4BL_ED784C599, Traes_6AS_3BCAD6634, Traes_1DL_6B98104FD, Traes_5BL_0AD832CC2, Traes_6BS_A5E14E12B, Traes_5DL_B0F90E4E7, TRAES3BF045500020CFD_g, Traes_7DL_EAB06993F, Traes_1AS_488596E82, Traes_6DL_B3D45CAE0, Traes_1BL_D24BED30B, Traes_1AL_E0B706A56, Traes_2BS_23FC6D52B, Traes_2AS_347B43C78, EPlTAEG00000006571, Traes_6BS_996655974, Traes_7DS_43B1D294B,
Traes_4AS_3D04BB16D, Traes_7DS_E79C19A51, Traes_6DL_841304DCB, EPlTAEG00000007165, Traes_2BL_F647AD1DE, Traes_1DL_F8A8E1499, EPlTAEG00000005590, Traes_7DS_22F41BDA7, Traes_6AL_0B45BE15F, Traes_2BS_FC7817CD5, Traes_7DS_31EE89717, Traes_4AL_D411C0E60, Traes_3B_00BC1B4F6, Traes_2AS_007D8F7BD, Traes_6BS_28B1B89B5, Traes_4DL_B4CBFD6B4, EPlTAEG00000008081, TRAES3BF057400110CFD_g, Traes_2AL_F52C84040, Traes_4BS_AB8E1AD32, Traes_5BL_570BA360C, Traes_2BL_B19B91B67, Traes_7AL_5D21C6368, Traes_7AS_F1E42E424, Traes_2DS_75924C42A,
TRAES3BF091000030CFD_g, Traes_7DS_7B18D90B9, Traes_1AS_940FE1A96, TRAES3BF026400020CFD_g, Traes_6BL_9BFF0AEE2, EPlTAEG00000007308, Traes_4DS_6C0D59DCD, Traes_2AL_BD680548F, EPlTAEG00000001029, Traes_3DS_3DFB29905, Traes_6BL_B435296EA, Traes_4AL_DFFEABB2B, Traes_2AS_48652E438, Traes_5BS_B1FFD1932, Traes_3AL_A4D87B4C2, Traes_2DL_336B68FA9, Traes_4AS_45F88E6B8, Traes_4AS_1310B28AC, Traes_5BL_379EBA2C1, Traes_2DL_037522CF1, Traes_6DS_B2748EB95, Traes_4BL_F6E488148, Traes_3DS_E1BF0B967, Traes_2AS_C7D482530, Traes_2DL_6047E6000,
Traes_3AS_F5D3E0CC5, Traes_5BL_540D1A2C7, Traes_5BL_9748993EC1, Traes_5DL_D897DFC04, Traes_6DL_02C9D8BA3, Traes_2AL_EBF9BF3E7, Traes_7BL_92C3BF76D, Traes_5BL_32AEFC86D, Traes_5BL_8965F0A35, Traes_3DS_5040DA4CF, Traes_7AL_001F061F8, Traes_5AS_6C109AAB1, TRAES3BF088900010CFD_g, TRAES3BF052700270CFD_g, Traes_2DS_1A1D6E73D, Traes_6BL_222F4A4F7, Traes_6AS_8DB7678BC, Traes_5BL_13AE34978, Traes_2BS_87721CD0E, Traes_7DL_4F43DDCC2, Traes_5AS_6CD571A59, Traes_6AL_A41B9C1F3, EPlTAEG00000008990, Traes_5BL_34FB1D39C, Traes_3AL_6B9D38F0F,
EPlTAEG00000001148, Traes_5DL_96E112714, Traes_3B_B455479121, Traes_5AL_2F5D59D02, Traes_5BL_2C0496270, EPlTAEG00000008413, TRAES3BF024300130CFD_g, Traes_7AS_024CDF920, Traes_2BS_886B93A5C, Traes_1BL_44BF8E3FB, Traes_3B_189FA2C94, Traes_4AL_67A4C9616, Traes_2AL_2E608C14B, TRAES3BF072400340CFD_g, Traes_3AS_A646EDBA7, Traes_5BL_6E77F2A0D, TRAES3BF054900050CFD_g, Traes_4BS_3EC632081, Traes_2AS_78F269789, Traes_1DL_5DA82BD3E, Traes_1DS_8E47FF386, Traes_5BL_1D749380B, EPlTAEG00000008476, Traes_1AS_FBA465ABD, EPlTAEG00000008246,
Traes_6AS_A07F8480F, Traes_6DL_4774CA12F, TRAES3BF168600010CFD_g, Traes_1DL_2A07576F0, Traes_5DL_8604EE0E3, Traes_5AS_8DB7678BC, Traes_7BL_4E1A06669, EPlTAEG00000009275, Traes_4DL_F0BE36C9D, Traes_3DL_8DB7678BC, Traes_6DS_6DB656A6F, EPlTAEG00000006296, Traes_4AL_29FFD5855, Traes_2BS_A2A09047F, EPlTAEG00000007827, EPlTAEG00000005475, Traes_1AS_DD43CEBFC, EPlTAEG00000006313, TRAES3BF077200030CFD_g, Traes_7BL_1830291A2, Traes_2BL_3BEFDDAA1, EPlTAEG00000002864, Traes_1AL_71B35E1B3, Traes_7BL_63DDAD797, Traes_1AL_CF4148F55,
Traes_2BL_77148B8D8, Traes_5BL_4FFD33840, Traes_4AS_A102EB51B, Traes_7DS_342F25C32, Traes_2DS_D9F69F5D3, TRAES3BF010400450CFD_g, Traes_3B_6CD571A59, Traes_5DL_B6AA2E24E, EPlTAEG00000001692, Traes_1BL_04B591073, Traes_3AS_116231946, Traes_2BS_A7FB874BE, Traes_5DL_0D489F5CC, Traes_7AS_DB93600AD, TRAES3BF176600020CFD_TG, Traes_5BS_5799416CB, Traes_7DS_ED9ADC44A, Traes_4BS_E13DEACE7, Traes_6DL_22C536081, Traes_4BS_4682CEE151, EPlTAEG00000002154, Traes_5DS_675BEBC7B, EPlTAEG00000001805, Traes_3AL_C25A482EB, EPlTAEG00000003034,
EPlTAEG00000001183, Traes_1BL_ED3E8E5A3, Traes_2BS_0DE7A8445, Traes_3DS_5C82AE380, Traes_1AS_02DF6F3EB, EPlTAEG00000005796, Traes_2BL_92B5311B5, Traes_2BL_07974A6FC, Traes_7DL_77A6A7FBF, Traes_5AL_CB557B958, Traes_5DL_2DC4E9D901, Traes_5DL_C65153D64, EPlTAEG00000002099, Traes_5DL_F38B6F5C2, Traes_6BS_BCFF12E80, Traes_6DL_A16ADEA1E, EPlTAEG00000007725, EPlTAEG00000000800, EPlTAEG00000007488, Traes_2BS_B8E3ECAE9, Traes_6DL_461005316, Traes_7DS_9881A234E, Traes_5DL_3DEB057E7, Traes_2AL_A16EC1B9E, Traes_2BS_047CB59B6,
Traes_1DL_263F80870, Traes_1AL_C76740616, EPlTAEG00000008910, Traes_6BS_68CFC7855, Traes_1BL_78613CE28, Traes_5BL_6DE7545E8, Traes_5DS_3E08041DC, TRAES3BF058200020CFD_g, Traes_2DS_91F993B7F, Traes_1AS_C9F6D11F9, Traes_2BL_140CB3980, Traes_5DS_2EFC4C9D9, Traes_7DS_83F809A1E, TRAES3BF024100110CFD_g, Traes_4AL_0F12BF5E1, Traes_7BL_E1E7E1D67, Traes_5DL_A1959AD3A, Traes_4BL_39E80EB81, TRAES3BF111600170CFD_g, Traes_2AS_B9680EA8D, Traes_5BL_4CA786976, Traes_2AL_6272936C5, Traes_6DL_AD82AB661, Traes_2BS_BA3E89879, Traes_4BL_8D705AD7D,
Traes_4DL_A7AFE1359, TRAES3BF022500030CFD_g, Traes_2AS_FE37D420B, EPlTAEG00000002844, TRAES3BF173600010CFD_g, Traes_1DL_EEEB77E83, Traes_5DL_7F82B2331, Traes_1BL_2C745BE2B, Traes_6DL_90CA61E04, EPlTAEG00000000352, Traes_1BS_520702625, Traes_7DL_1A46C6743, TRAES3BF081400020CFD_g, EPlTAEG00000008639, Traes_3AL_BDD00CD2A, Traes_2BL_EF8A95C4C, Traes_4BS_DE930BF2E, Traes_1AL_058A93450, Traes_2AL_6EE01D4C2, TRAES3BF168400290CFD_g, Traes_2BL_032A12DB3, TRAES3BF035800020CFD_g, Traes_5DL_4C8A4AD20, EPlTAEG00000009719, EPlTAEG00000005737,
Traes_1AL_F2A8D87C5, Traes_5AL_8AC4C469F, Traes_2BS_39577DCE5, Traes_4AL_E4E1E5855, Traes_3DL_28DB0F99D, Traes_4DL_34826BB32, Traes_5DL_12B63B72E, Traes_7DS_0B0A211A9, Traes_2AL_236251E71, Traes_5BL_59E02504D, EPlTAEG00000007917, Traes_7AL_843851AC9, Traes_1BS_B52288482, Traes_5BL_101FFC3E8, Traes_2BL_BFD7A44F3, Traes_1AS_4A9E433A7, Traes_6DL_0556AF211, Traes_5DL_DDE600F0B, Traes_1BS_723922D171, Traes_4DS_E96A8F05D, Traes_1DS_475F92381, Traes_6DS_1EE244304, Traes_3B_253238DD5, Traes_1BL_0FDC38712, Traes_2AS_1F702F68F,
Traes_1AS_566DFF387, Traes_2DL_2D255DE4E, TRAES3BF089500120CFD_g, Traes_3DS_5DF8F6485, Traes_2DS_8AFC93EF9, Traes_5AL_44F47A620, Traes_4BS_3CE483461, Traes_1BL_6215D102F, EPlTAEG00000008500, EPlTAEG00000005649, Traes_6BL_FBEAD040D, Traes_7AL_60577DBAE, Traes_1AS_EE98F3ED0, TRAES3BF007300550CFD_g, Traes_3AS_6706B4CCE, Traes_2BL_0C41F5FAB, Traes_5BL_7022275D1, TRAES3BF021000040CFD_g, Traes_2DL_8D76CE47D, Traes_3AL_6D5AF9BA7, EPlTAEG00000003211, EPlTAEG00000008437, Traes_2DL_359160537, Traes_2DL_BA1B746DF, Traes_5AL_60577DBAE,
Traes_1AL_20886CABD, Traes_7DL_2C70F034C, Traes_3AL_3395D52D9, TRAES3BF050800290CFD_g, Traes_1BL_325A2C8C0, Traes_7AL_085BDBA1B, Traes_4AL_C98FC32FC, TRAES3BF115500010CFD_g, EPlTAEG00000000404, Traes_2AL_680CCAFFF, Traes_6AL_44E8714DC, Traes_6BL_1294C2F9E, TRAES3BF079900050CFD_g, TRAES3BF078000100CFD_g, Traes_2AS_E1C5E1CF3, Traes_5DL_8068142EC, Traes_4AL_972343835, Traes_7DL_8370437C5, Traes_2DL_5731F5444, Traes_4BL_4001B2F29, Traes_3DL_04373E16D, Traes_1DS_A31FB6CB2, Traes_1AL_6E5BA9C6F, Traes_5DS_03139AD0D, Traes_4DL_8B0CB76BC,
EPlTAEG00000001556, Traes_5AS_271BC252B, Traes_6AL_60577DBAE, Traes_6BL_A27A0FC06, EPlTAEG00000008414, TRAES3BF265200010CFD_g, Traes_5BL_BB8A2AFD6, Traes_4BS_40CE9F1E9, Traes_5BL_37BCDC940, Traes_5DL_94F2D0C73, Traes_1AS_3A3C86D64, Traes_2BL_5570BDC83, Traes_5DS_DEAAAEFB7, Traes_4BS_34E44A827, EPlTAEG00000005473, Traes_7AL_A4D76A941, Traes_3DL_01CBF81F9, Traes_2BS_EA496C165, Traes_7AL_9C254639D, Traes_2BL_534D9F597, Traes_2BS_6CD571A59, EPlTAEG00000009359, EPlTAEG00000000156, Traes_1DL_40B0B476C, Traes_2BS_B82978D35,
Traes_4AL_7A509D55E, TRAES3BF071100010CFD_g, Traes_1AS_64B6C30861, Traes_6DL_88C59126B, EPlTAEG00000001827, Traes_3AL_805BC83D8, Traes_5AS_0BA8128DD, Traes_5AL_DE2FD1245, Traes_3AS_498FA9734, Traes_5DL_D38E31F121, Traes_3AL_22BDE54B9, Traes_7BL_B8DC00AAD, Traes_3B_067B18E34, Traes_1BL_BED7D477C, Traes_5BL_153BEEBD9, Traes_4BS_37CDC944F, TRAES3BF010600020CFD_g, EPlTAEG00000006141, Traes_1DL_C1BE1742F, Traes_5DL_A9AB0F37D, EPlTAEG00000005988, Traes_7DS_C40B24723, EPlTAEG00000007393, Traes_2AL_898D652B9, EPlTAEG00000001253,
Traes_5BL_EE6DFB02B, Traes_1AS_AAC8F7A54, Traes_1DL_81D66DA6D, EPlTAEG00000007800, Traes_2BS_3C52AA683, EPlTAEG00000003548, Traes_7BL_F0ED89E06, Traes_3AS_0381E1B36, Traes_6BS_80FC3D540, TRAES3BF061100050CFD_g, Traes_2AL_B80FBA498, Traes_4AL_9B60B9843, Traes_6BL_FC29AD8EA, Traes_1AL_AB5F1C8C9, Traes_3DS_0ACE114B8, Traes_1DS_2D5F6035E, Traes_3AL_486437804, Traes_2DL_09546CF83, Traes_5AS_D238844BB, Traes_2AS_455BD2CA1, Traes_3DS_C9BBB09E4, Traes_5DS_8F312CB951, Traes_1BS_6CD571A59, Traes_4AL_398B38CAB, EPlTAEG00000000781,
Traes_4DS_91A5E7AD9, EPlTAEG00000010061, Traes_7BS_FD518D857, TRAES3BF099600140CFD_g, Traes_4DS_EB9E1BBBB, Traes_5AL_C725BC558, TRAES3BF021600210CFD_g, Traes_4AS_BDB3B8DA7, Traes_1BL_55F7A8D5B, Traes_4AL_017DF1937, EPlTAEG00000007969, Traes_1DL_B4B6F4BAC, Traes_3DS_5AF2A72B0, Traes_3AS_11871046C, Traes_7DS_3C7530889, Traes_3AL_72881D8A9, Traes_6DL_DCA435697, Traes_6AS_D55417B341, Traes_3B_60577DBAE, Traes_5BL_8F04303FE, Traes_3AL_7F21056A0, Traes_5DL_C62FD6FFD, EPlTAEG00000000797, Traes_5BL_316FB5B1C, Traes_6DL_17B0784C6,
Traes_3AL_F4BD0F14E, Traes_3AL_6DEC78A0B, Traes_2AL_053EF8B61, Traes_5BL_377F4D4C6, Traes_7DS_532655FB6, TRAES3BF168400190CFD_g, Traes_3DS_2EA183FC3, Traes_1AS_6CD571A59, Traes_2AL_BAF3CDCBB, Traes_7BS_1AADA3F27, Traes_6DL_C37F8901F, Traes_2BS_6C8F31D65, Traes_2BS_61278E8A5, Traes_4AS_AC5F94816, Traes_4DL_3E4AD3406, Traes_4BS_06EE678FF, Traes_7AS_6D1B91322, EPlTAEG00000000499, Traes_2AS_DACE53B24, Traes_2AS_0F4EA930D, Traes_4AL_3C35261D2, Traes_5BS_5B3B2C39A, Traes_2AL_F2A8D87C5, Traes_2DS_070B0664F, Traes_7DS_7154ADCA9,
Traes_4BS_F7AE49D2E, TRAES3BF023000010CFD_g, Traes_4DS_BF39ED107, Traes_4DS_7550B0C2D, Traes_2AL_4E146F4B5, Traes_4BS_D76662C0D, Traes_5BL_ADFF0B1D0, Traes_7AL_C0D018B9D, Traes_2DL_0F555772A, Traes_7DS_649C86819, Traes_5AL_D77DA2DD6, Traes_5DL_CB15E6605, Traes_2AL_ADF9C57BB, Traes_7DL_CCC6FDEE3, Traes_1DL_AD1D08A18, Traes_7DL_D9AF9D18B, Traes_6AL_A49A6DF9A, Traes_1AS_D65E3C736, Traes_5BL_090A62310, Traes_4BS_BBC5C7FCA, Traes_4AL_8DB7678BC, EPlTAEG00000001538, Traes_2DL_64B18ECA8, Traes_5BL_CA3093C59, Traes_6DL_30698ED31,
Traes_5BS_E5977B8DD, Traes_7AL_84B546CFC, Traes_6BL_7BD68BAC2, Traes_7DL_CF5138414, TRAES3BF026900040CFD_g, Traes_2DL_EB48CF80C, EPlTAEG00000006634, Traes_2BL_7AADC06CE, Traes_2AL_705FD974D, TRAES3BF186700020CFD_g, Traes_2AS_60577DBAE, Traes_4AL_E784B2E35, Traes_3B_FC275A64D, Traes_7DL_95B12DA9A, Traes_6AL_78AE4531C, Traes_5BL_16CB968FB, Traes_6AS_37FC4C1DD, Traes_1AS_55C3069F7, Traes_2DL_3CC4C5E2F, Traes_6DS_7E41AE965, Traes_1DL_6C7F8D963, Traes_1BS_51AEF862E, Traes_5BS_0D1A0A3A0, Traes_2BL_0D4EA8B58, Traes_4DS_7D8A5F90B,
TRAES3BF007300170CFD_g, Traes_3AL_B1E3D8BA1, Traes_4BS_534E32798, Traes_6AS_8B33EAD19, Traes_4DL_C424EC0B1, Traes_2DL_624D744E9, Traes_5BS_F2A8D87C5, Traes_1BL_6FC25C100, Traes_6DS_8DB7678BC, Traes_3DS_8291C2F30, EPlTAEG00000008631, Traes_6AS_C2A0304A2, Traes_4DS_0A2851AA7, Traes_3DL_342E8A893, Traes_4DL_A0DBF5059, Traes_5DS_619491C04, Traes_5DL_F84BF5205, EPlTAEG00000009361, Traes_5DS_DCEAF6CC8, EPlTAEG00000000697, Traes_1DL_73FD26D70, Traes_4BL_71257BF9C, Traes_2DS_B2BE54C63, Traes_7BL_F2A8D87C5, Traes_5DL_3DB8EC672,
Traes_5BL_CD0E7726C, Traes_2DL_C8939F7841, Traes_4DS_70BB7099D, Traes_3B_911D2C136, EPlTAEG00000006278, Traes_5BL_57FD3AD51, Traes_4AS_C23F9BFB9, Traes_7BL_4D796D920, Traes_5BL_928131264, EPlTAEG00000002160, EPlTAEG00000006555, Traes_4BS_21FAEDA1D1, Traes_4AS_920A1FA05, Traes_1AL_49393CDA7, Traes_3B_D0CC61A4F, EPlTAEG00000002203, Traes_6BL_3849FD56B, Traes_2BS_F01C39DD2, TRAES3BF012800030CFD_g, Traes_4AL_AF3BE0639

Regulon: TRAES3BF064300010CFD_g targets
